Leading strand synthesis

Organism: Oryza meyeriana var. granulata
Source: Plant Reactome R-OGR-9675815

Inferred computationally, by protein orthology, from the curated rice pathway; names of forms and residue numbers follow that pathway's proteins.

Part of: DNA strand Elongation

Steps in order:

Step 1. Formation of sliding clamp
Equation: RFC heteropentamer:RNA primer:DNA primer:origin duplex + PCNA homotrimer + ATP -> ADP + RFC heteropentamer:RNA primer:DNA primer:origin duplex:PCNA homotrimer
Takes place in: nucleoplasm
Where:
  RFC heteropentamer:RNA primer:DNA primer:origin duplex = complex of RFC heteropentamer, RNA primer:origin duplex:DNA primer
  RFC heteropentamer = complex of Homologues of RFC1, Homologues of RFC2, Homologues of RFC3, Homologues of RFC4, Homologues of RFC5
  Homologues of RFC1 = any of GrLcomp79391_c0_seq1, GrLcomp82902_c0_seq1, GrLcomp77662_c0_seq1, GrLcomp74689_c0_seq1
  Homologues of RFC2 = any of GrLcomp59201_c0_seq1, GrLcomp3390546_c0_seq1, GrLcomp73621_c0_seq1, GrLcomp59201_c0_seq2, GrLcomp2412095_c0_seq1
  Homologues of RFC3 = any of GrLcomp100092_c0_seq3, GrLcomp100092_c0_seq4, GrLcomp100092_c0_seq1, GrLcomp103167_c0_seq1
  Homologues of RFC4 = any of GrLcomp60615_c0_seq1, GrLcomp35189_c0_seq1
  Homologues of RFC5 = any of GrLcomp105967_c0_seq3, GrLcomp103979_c0_seq5, GrLcomp105967_c0_seq9, GrLcomp29646_c0_seq1, GrLcomp105967_c0_seq6, GrLcomp105967_c0_seq4, GrLcomp105967_c0_seq7, GrLcomp105967_c0_seq10, GrLcomp103889_c0_seq2, GrLcomp105967_c0_seq2, GrLcomp60860_c0_seq1, GrLcomp105967_c0_seq1, GrLcomp103979_c0_seq2, GrLcomp103979_c0_seq1, GrLcomp103979_c0_seq4, GrLcomp105967_c0_seq5
  RNA primer:origin duplex:DNA primer = complex of DNA primer, RNA primer:origin duplex:DNA polymerase alpha:primase complex
  RNA primer:origin duplex:DNA polymerase alpha:primase complex = complex of RNA primer, origin of replication, DNA polymerase alpha:primase
  DNA polymerase alpha:primase = complex of Ghost homologue of POLA1, Ghost homologue of POLA2, Ghost homologue of POLA3, Ghost homologue of POLA4
  PCNA homotrimer = complex of 3 Homologues of PCNA
  Homologues of PCNA = any of GrLcomp103388_c0_seq1, GrLcomp103388_c0_seq3, GrLcomp109441_c0_seq7
  RFC heteropentamer:RNA primer:DNA primer:origin duplex:PCNA homotrimer = complex of RFC heteropentamer, RNA primer:origin duplex:DNA primer, PCNA homotrimer
Followed by: step 2

Step 2. Dissociation of RFC after sliding clamp formation
Equation: RFC heteropentamer:RNA primer:DNA primer:origin duplex:PCNA homotrimer -> RFC heteropentamer + RNA primer:DNA primer:origin duplex:PCNA homotrimer
Takes place in: nucleoplasm
Where:
  RNA primer:DNA primer:origin duplex:PCNA homotrimer = complex of RNA primer:origin duplex:DNA primer, PCNA homotrimer
Followed by: step 3

Step 3. Formation of Processive complex
Equation: RNA primer:DNA primer:origin duplex:PCNA homotrimer + DNA polymerase delta tetramer -> Processive complex
Takes place in: nucleoplasm
Where:
  DNA polymerase delta tetramer = complex of Homologues of POLD1, Homologues of POLD2, Ghost homologue of POLD3, Ghost homologue of POLD4
  Homologues of POLD1 = any of GrLcomp60837_c1_seq1, GrLcomp91366_c0_seq1, GrLcomp60876_c0_seq1
  Homologues of POLD2 = any of GrLcomp99812_c0_seq2, GrLcomp99812_c0_seq1
  Processive complex = complex of DNA polymerase delta tetramer, RNA primer:DNA primer:origin duplex:PCNA homotrimer
Leads on, in another pathway, to: Formation of Okazaki fragments (in Lagging strand synthesis)

Genes (39): GrLcomp100092_c0_seq1, GrLcomp100092_c0_seq3, GrLcomp100092_c0_seq4, GrLcomp103167_c0_seq1, GrLcomp103388_c0_seq1, GrLcomp103388_c0_seq3, GrLcomp103889_c0_seq2, GrLcomp103979_c0_seq1, GrLcomp103979_c0_seq2, GrLcomp103979_c0_seq4, GrLcomp103979_c0_seq5, GrLcomp105967_c0_seq1, GrLcomp105967_c0_seq10, GrLcomp105967_c0_seq2, GrLcomp105967_c0_seq3, GrLcomp105967_c0_seq4, GrLcomp105967_c0_seq5, GrLcomp105967_c0_seq6, GrLcomp105967_c0_seq7, GrLcomp105967_c0_seq9, GrLcomp109441_c0_seq7, GrLcomp2412095_c0_seq1, GrLcomp29646_c0_seq1, GrLcomp3390546_c0_seq1, GrLcomp35189_c0_seq1, GrLcomp59201_c0_seq1, GrLcomp59201_c0_seq2, GrLcomp60615_c0_seq1, GrLcomp60837_c1_seq1, GrLcomp60860_c0_seq1, GrLcomp60876_c0_seq1, GrLcomp73621_c0_seq1, GrLcomp74689_c0_seq1, GrLcomp77662_c0_seq1, GrLcomp79391_c0_seq1, GrLcomp82902_c0_seq1, GrLcomp91366_c0_seq1, GrLcomp99812_c0_seq1, GrLcomp99812_c0_seq2